Organism: Ceratocystis fimbriata CBS 114723. Proteins placed by automatic annotation (unreviewed entries).

Member: deoxyhypusine monooxygenase (EC 1.14.99.29). Genes: lia1 (CFIMG_000382RA, A0A2C5XLU1)
  [eIF5A protein]-deoxyhypusine + AH2 + O2 = [eIF5A protein]-hypusine + A + H2O [RHEA:14101]

Pathway: eIF5A hypusination (protein modification) in Ceratocystis fimbriata CBS 114723.
